EMBL GEMs Acinetobacter beijerinckii CIP 110307: Transport
Organism: Acinetobacter beijerinckii CIP 110307
57 reactions and 42 genes.
The model file names no subsystems; reactions are grouped by the subsystem or pathway that their identifiers have in BiGG, VMH, KEGG or MetaCyc, so a group may be only a fragment of its pathway.

1. 2 Phosphoglycolate transport inout via proton symport (2PGLYCt6)
   H+ [extracellular space] + 2-Phosphoglycolate [extracellular space] <=> 2-Phosphoglycolate [cytosol] + H+ [cytosol]

2. 4-hydroxy-L-threonine transport (4HTHRtex)
   4-Hydroxy-L-threonine [extracellular space] <=> 4-Hydroxy-L-threonine [periplasm]
   Genes: F933_RS04655 [WP_005053967_1]

3. Acetoin transport via ABC system (ACTNabc)
   ATP [cytosol] + H2O [cytosol] + R Acetoin [extracellular space] => ADP [cytosol] + H+ [cytosol] + Phosphate [cytosol] + R Acetoin [cytosol]

4. Agmatine/putrescine antiporter (periplasm) (AGMPTRCtpp)
   Putrescine [cytosol] + Agmatine [periplasm] <=> Agmatine [cytosol] + Putrescine [periplasm]
   Genes: F933_RS13190 [WP_005061951_1]

5. L asparagine reversible transport via proton symport (ASNt2r)
   L-Asparagine [extracellular space] + H+ [extracellular space] <=> L-Asparagine [cytosol] + H+ [cytosol]

6. L aspartate reversible transport via proton symport (ASPt2r)
   L-Aspartate [extracellular space] + H+ [extracellular space] <=> L-Aspartate [cytosol] + H+ [cytosol]
   Genes: F933_RS16125 [WP_005062946_1]

7. Beta Alanine transport in via proton symport (BALAt2r)
   Beta-Alanine [extracellular space] + H+ [extracellular space] => Beta-Alanine [cytosol] + H+ [cytosol]
   Genes: F933_RS07945 [WP_005060110_1]

8. Cadminum transport out via antiport (CD2t4)
   Cadmium [cytosol] + H+ [extracellular space] + Potassium [extracellular space] => H+ [cytosol] + Potassium [cytosol] + Cadmium [extracellular space]
   Genes: F933_RS10165 [WP_000094607_1]

9. Citrate transport in via Mn complex (CITt11)
   Citrate [extracellular space] + H+ [extracellular space] + Mn2+ [extracellular space] => Citrate [cytosol] + H+ [cytosol] + Mn2+ [cytosol]

10. Chromate transport out via proton antiport (CRO4t3)
   H+ [extracellular space] + Chromate [cytosol] => H+ [cytosol] + Chromate [extracellular space]
   Genes: chrA [WP_005058256_1]

11. Diacetyl transport out via proton antiport (DACTt3)
   H+ [extracellular space] + Diacetyl [cytosol] => H+ [cytosol] + Diacetyl [extracellular space]

12. D-alanine transport via proton symport (DALAt2r)
   D-Alanine [extracellular space] + H+ [extracellular space] <=> D-Alanine [cytosol] + H+ [cytosol]
   Genes: F933_RS09495 [WP_005060686_1] or F933_RS12555 [WP_005061652_1] or F933_RS15690 [WP_005062802_1]

13. D-serine transport via proton symport (DSERt2)
   H+ [extracellular space] + D-Serine [extracellular space] <=> H+ [cytosol] + D-Serine [cytosol]
   Genes: F933_RS09495 [WP_005060686_1]

14. Ethanolamine transport inout via proton symport (ETHAt6)
   Ethanolamine [extracellular space] + H+ [extracellular space] => Ethanolamine [cytosol] + H+ [cytosol]
   Genes: eat [WP_005058462_1]

15. Ferric iron uptake, plasma membrane (FE3t)
   Fe3+ [extracellular space] => Fe3+ [cytosol]
   Genes: F933_RS01540 [WP_005057749_1]

16. Fumarate reversible transport via symport (FUMt2r)
   Fumarate [extracellular space] + H+ [extracellular space] <=> Fumarate [cytosol] + H+ [cytosol]
   Genes: F933_RS03940 [WP_005058696_1] or F933_RS16125 [WP_005062946_1]

17. L glutamate transport via proton symport  reversible (GLUt2r)
   L-Glutamate [extracellular space] + H+ [extracellular space] <=> L-Glutamate [cytosol] + H+ [cytosol]
   Genes: gltS [WP_005061651_1] or F933_RS16125 [WP_005062946_1]

18. Na+/glutamate symport (GLUt4)
   L-Glutamate [extracellular space] + Sodium [extracellular space] => L-Glutamate [cytosol] + Sodium [cytosol]
   Genes: F933_RS01860 [WP_005058019_1] or gltS [WP_005061651_1] or F933_RS16125 [WP_005062946_1]

19. Glycine betaine transport via proton symport, reversible (GLYBt2r)
   Glycine betaine [extracellular space] + H+ [extracellular space] <=> Glycine betaine [cytosol] + H+ [cytosol]

20. Hexadecanoate transport via proton symport (HDCAt2pp)
   H+ [periplasm] + Hexadecanoate (n-C16:0) [periplasm] => H+ [cytosol] + Hexadecanoate (n-C16:0) [cytosol]
   Genes: filD [WP_005057775_1] or F933_RS09275 [WP_005060592_1]

21. Hexanesulfonate transport via ABC system (HEXSabc)
   ATP [cytosol] + H2O [cytosol] + Hexanesulfonate [extracellular space] => ADP [cytosol] + H+ [cytosol] + Phosphate [cytosol] + Hexanesulfonate [cytosol]

22. L histidine reversible transport via proton symport (HISt2r)
   H+ [extracellular space] + L-Histidine [extracellular space] <=> H+ [cytosol] + L-Histidine [cytosol]
   Genes: F933_RS07515 [WP_005059965_1] or F933_RS13190 [WP_005061951_1]

23. L isoleucine reversible transport via proton symport (ILEt2r)
   H+ [extracellular space] + L-Isoleucine [extracellular space] <=> H+ [cytosol] + L-Isoleucine [cytosol]
   Genes: brnQ [WP_034710483_1]

24. Potassium ABC transporter (Kabc), EC 3.6.3.12
   ATP [cytosol] + H2O [cytosol] + Potassium [extracellular space] => ADP [cytosol] + H+ [cytosol] + Potassium [cytosol] + Phosphate [cytosol]
   Genes: kdpB [WP_005061707_1] and kdpC [WP_005061709_1] and kdpA [WP_034710865_1]

25. Potassium transport via uniport (facilitated diffusion) (Kt1)
   Potassium [extracellular space] => Potassium [cytosol]
   Genes: F933_RS03945 [WP_005058699_1]

26. L leucine reversible transport via proton symport (LEUt2r)
   H+ [extracellular space] + L-Leucine [extracellular space] <=> H+ [cytosol] + L-Leucine [cytosol]
   Genes: brnQ [WP_034710483_1]

27. L-leucine transport in via sodium symport (LEUt4rpp)
   L-Leucine [periplasm] + Sodium [periplasm] <=> L-Leucine [cytosol] + Sodium [cytosol]
   Genes: brnQ [WP_034710483_1]

28. L lysine transport out via proton antiport reversible (LYSt3r)
   L-Lysine [cytosol] + H+ [extracellular space] => H+ [cytosol] + L-Lysine [extracellular space]
   Genes: leuE [WP_005053412_1]

29. L malate reversible transport via proton symport (MALt2r)
   H+ [extracellular space] + L-Malate [extracellular space] <=> H+ [cytosol] + L-Malate [cytosol]
   Genes: F933_RS03940 [WP_005058696_1] or F933_RS16125 [WP_005062946_1]

30. Melibiose transport via ABC system (import) (MELIBabc)
   ATP [cytosol] + H2O [cytosol] + Melibiose [extracellular space] => ADP [cytosol] + H+ [cytosol] + Melibiose [cytosol] + Phosphate [cytosol]

31. L-methionine transport via ABC system (METabc)
   ATP [cytosol] + H2O [cytosol] + L-Methionine [extracellular space] => ADP [cytosol] + H+ [cytosol] + L-Methionine [cytosol] + Phosphate [cytosol]
   Genes: (F933_RS14740 [WP_005054829_1] and F933_RS14020 [WP_005062303_1] and F933_RS14745 [WP_005062547_1]) or (F933_RS14020 [WP_005062303_1] and F933_RS14745 [WP_005062547_1] and F933_RS14010 [WP_034711199_1])

32. L methionine S oxide transport via ABC system (METSabc)
   ATP [cytosol] + H2O [cytosol] + L Methionine S oxide [extracellular space] => ADP [cytosol] + H+ [cytosol] + Phosphate [cytosol] + L Methionine S oxide [cytosol]
   Genes: F933_RS14740 [WP_005054829_1] and F933_RS14020 [WP_005062303_1] and F933_RS14745 [WP_005062547_1]

33. Magnesium transport in/out via permease (no H+) (MGt5)
   Magnesium [extracellular space] => Magnesium [cytosol]
   Genes: F933_RS10915 [WP_005061107_1] or mgtE [WP_005062991_1]

34. Sodium proton antiporter (H:NA is 2) (NAt3_2)
   Sodium [cytosol] + 2 H+ [extracellular space] => 2 H+ [cytosol] + Sodium [extracellular space]
   Genes: F933_RS10570 [WP_005060999_1]

35. Ammonia ireversible transport (periplasm) (NH4tpp_1)
   H+ [periplasm] + Ammonium [periplasm] => H+ [cytosol] + Ammonium [cytosol]
   Genes: F933_RS05835 [WP_005059423_1]

36. Nickel transport via ABC system (NIabc), EC 3.6.3.24
   ATP [cytosol] + H2O [cytosol] + Nickel [extracellular space] => ADP [cytosol] + H+ [cytosol] + Nickel [cytosol] + Phosphate [cytosol]

37. Nitrite transport in via proton symport, reversible (NO2t2r)
   H+ [extracellular space] + Nitrite [extracellular space] <=> H+ [cytosol] + Nitrite [cytosol]

38. Nitrate transport in via proton symport (NO3t3)
   Nitrate [cytosol] + H+ [extracellular space] => H+ [cytosol] + Nitrate [extracellular space]

39. O-antigen unit (O5) translocase (OAO5t3pp)
   H+ [periplasm] + Undecaprenyl diphosphate galactose-rhamnose-mannose-abequose-acetyl [cytosol] => H+ [cytosol] + Undecaprenyl diphosphate galactose-rhamnose-mannose-abequose-acetyl [periplasm]

40. O-antigen unit (O5) translocase (OAO5t3ex)
   Undecaprenyl diphosphate galactose-rhamnose-mannose-abequose-acetyl [periplasm] => Undecaprenyl diphosphate galactose-rhamnose-mannose-abequose-acetyl [extracellular space]

41. L phenylalanine reversible transport via proton symport (PHEt2r)
   H+ [extracellular space] + L-Phenylalanine [extracellular space] <=> H+ [cytosol] + L-Phenylalanine [cytosol]
   Genes: F933_RS13190 [WP_005061951_1]

42. Phosphate transport via ABC system (PIabc), EC 3.6.3.27
   ATP [cytosol] + H2O [cytosol] + Phosphate [extracellular space] => ADP [cytosol] + H+ [cytosol] + 2 Phosphate [cytosol]
   Genes: pstB [WP_005056236_1]

43. SKMt2
   H+ [extracellular space] + Shikimate [extracellular space] <=> H+ [cytosol] + Shikimate [cytosol]
   Genes: F933_RS12205 [WP_005055902_1]

44. Sulfate transport in via proton symport (SO4t2)
   H+ [extracellular space] + Sulfate [extracellular space] => H+ [cytosol] + Sulfate [cytosol]
   Genes: F933_RS07715 [WP_005060029_1] or F933_RS13365 [WP_005062031_1]

45. Sulfur diffusion (St)
   Sulfur [extracellular space] <=> Sulfur [cytosol]
   Genes: none (spontaneous)

46. Sulfate transport via ABC system (SULabc), EC 3.6.3.25
   ATP [cytosol] + H2O [cytosol] + Sulfate [extracellular space] => ADP [cytosol] + H+ [cytosol] + Phosphate [cytosol] + Sulfate [cytosol]
   Genes: F933_RS13365 [WP_005062031_1]

47. Taurine transport via ABC system (TAURabc), EC 3.6.3.36
   ATP [cytosol] + H2O [cytosol] + Taurine [extracellular space] => ADP [cytosol] + H+ [cytosol] + Phosphate [cytosol] + Taurine [cytosol]
   Genes: tauC [WP_005057325_1] and F933_RS00265 [WP_005057327_1] and WP_005057329.1

48. L tryptophan reversible transport via proton symport (TRPt2r)
   H+ [extracellular space] + L-Tryptophan [extracellular space] <=> H+ [cytosol] + L-Tryptophan [cytosol]
   Genes: F933_RS13190 [WP_005061951_1]

49. Thiosulfate transport via ABC system (TSULabc), EC 3.6.3.25
   ATP [cytosol] + H2O [cytosol] + Thiosulfate [extracellular space] => ADP [cytosol] + H+ [cytosol] + Phosphate [cytosol] + Thiosulfate [cytosol]
   Genes: F933_RS13365 [WP_005062031_1]

50. L tyrosine reversible transport via proton symport (TYRt2r)
   H+ [extracellular space] + L-Tyrosine [extracellular space] <=> H+ [cytosol] + L-Tyrosine [cytosol]
   Genes: F933_RS13190 [WP_005061951_1]

51. Uracil transport in via proton symport (URAt2)
   H+ [extracellular space] + Uracil [extracellular space] => H+ [cytosol] + Uracil [cytosol]
   Genes: F933_RS08705 [WP_005060394_1]

52. Urate permease (URATEt_1)
   H+ [extracellular space] + Urate [extracellular space] <=> H+ [cytosol] + Urate [cytosol]
   Genes: F933_RS13855 [WP_005062238_1]

53. L valine reversible transport via proton symport (VALt2r)
   H+ [extracellular space] + L-Valine [extracellular space] <=> H+ [cytosol] + L-Valine [cytosol]
   Genes: brnQ [WP_034710483_1]

54. Xanthine transport in via proton symport (XANt2)
   H+ [extracellular space] + Xanthine [extracellular space] => H+ [cytosol] + Xanthine [cytosol]
   Genes: F933_RS13855 [WP_005062238_1] or F933_RS12335 [WP_034710849_1]

55. Zinc transport out via antiport (ZN2t4)
   Zinc [cytosol] + H+ [extracellular space] + Potassium [extracellular space] => H+ [cytosol] + Potassium [cytosol] + Zinc [extracellular space]
   Genes: F933_RS10165 [WP_000094607_1]

56. Copper transport via ABC system (Cuabc), EC 3.6.3.4
   ATP [cytosol] + H2O [cytosol] + Cu2+ [extracellular space] => ADP [cytosol] + Cu2+ [cytosol] + H+ [cytosol] + Phosphate [cytosol]

57. Copper export via ATPase (Cut1), EC 3.6.3.4
   ATP [cytosol] + Cu2+ [cytosol] + H2O [cytosol] => ADP [cytosol] + H+ [cytosol] + Phosphate [cytosol] + Cu2+ [extracellular space]
   Genes: F933_RS10130 [WP_000536249_1]